One subsystem of KBase model GCF_000023745.1, a genome-scale metabolic model of Methylovorus glucosotrophus SIP3-4: 29 reactions and 23 genes.
The model file names no subsystems; reactions are grouped by the subsystem or pathway that their identifiers have in BiGG, VMH, KEGG or MetaCyc, so a group may be only a fragment of its pathway.

1. Uroporphyrinogen I carboxy-lyase, EC 4.1.1.37
   4 H+ + UroporphyrinogenI ⇌ 4 CO2 + CoproporphyrinogenI  (cytosol)
   Genes: MSIP34_RS14060

2. 5-aminolevulinate hydro-lyase (adding 5-aminolevulinate and cyclizing; porphobilinogen-forming), EC 4.2.1.24
   2 5-Aminolevulinate → 2 H2O + H+ + Porphobilinogen  (cytosol)
   Genes: MSIP34_RS12620

3. porphobilinogen:(4-[2-carboxyethyl]-3-[carboxymethyl]pyrrol-2-yl)methyltransferase (hydrolysing), EC 2.5.1.61, 4.3.1.8
   H2O + 4 Porphobilinogen → 4 NH3 + Hydroxymethylbilane  (cytosol)
   Genes: MSIP34_RS00170

4. Hydroxymethylbilane hydro-lyase(cyclizing), EC 4.2.1.75
   Hydroxymethylbilane ⇌ H2O + UroporphyrinogenIII  (cytosol)
   Genes: MSIP34_RS00165

5. Uroporphyrinogen-III carboxy-lyase, EC 4.1.1.37
   4 H+ + UroporphyrinogenIII ⇌ 4 CO2 + CoproporphyrinogenIII  (cytosol)
   Genes: MSIP34_RS14060

6. coproporphyrinogen-III:S-adenosyl-L-methionine oxidoreductase(decarboxylating), EC 1.3.98.3, 1.3.99.22
   2 S-Adenosyl-L-methionine + CoproporphyrinogenIII ⇌ 2 CO2 + 2 L-Methionine + ProtoporphyrinogenIX + 2 5'-Deoxyadenosine  (cytosol)
   Genes: MSIP34_RS04230

7. Coproporphyrinogen:oxygen oxidoreductase(decarboxylating), EC 1.3.3.3
   O2 + 2 H+ + CoproporphyrinogenIII ⇌ 2 H2O + 2 CO2 + ProtoporphyrinogenIX  (cytosol)
   Genes: MSIP34_RS01940

8. Protoporphyrinogen-IX:oxygen oxidoreductase, EC 1.3.3.4
   3 O2 + 2 ProtoporphyrinogenIX → 6 H2O + 2 Protoporphyrin  (cytosol)

9. protoheme ferro-lyase (protoporphyrin-forming), EC 4.99.1.1
   Protoporphyrin + Fe2+ ⇌ Heme + 2 H+  (cytosol)
   Genes: MSIP34_RS09550

10. protoheme IX farnesyltransferase, EC 2.5.1.-
   H2O + Heme + Farnesyldiphosphate ⇌ PPi + H+ + hemeO  (cytosol)
   Genes: MSIP34_RS06150

11. L-threonine-O-3-phosphate carboxy-lyase, EC 4.1.1.81
   H+ + L-Threonine phosphate → CO2 + (R)-1-Aminopropan-2-yl phosphate  (cytosol)
   Genes: MSIP34_RS00750

12. adenosylcobyric acid:(R)-1-aminopropan-2-yl phosphate ligase, EC 6.3.1.10
   ATP + (R)-1-Aminopropan-2-yl phosphate + Adenosylcobyric acid ⇌ ADP + Phosphate + H+ + Adenosyl cobinamide phosphate  (cytosol)
   Genes: MSIP34_RS00755 and MSIP34_RS13060

13. Adenosyl cobinamide kinase, EC 2.7.1.156
   ATP + Adenosyl cobinamide ⇌ ADP + H+ + Adenosyl cobinamide phosphate  (cytosol)
   Genes: MSIP34_RS00770

14. Adenosyl cobinamide phosphate guanyltransferase, EC 2.7.7.62
   GTP + Adenosyl cobinamide phosphate ⇌ PPi + H+ + Adenosylcobinamide-GDP  (cytosol)
   Genes: MSIP34_RS00770

15. Adenosylcobalamin 5'-phosphate synthase, EC 2.7.8.26
   alpha-Ribazole + Adenosylcobinamide-GDP ⇌ H+ + GMP + Calomide  (cytosol)
   Genes: MSIP34_RS00730

16. rxn04413, EC 2.7.1.156
   GTP + Adenosyl cobinamide ⇌ GDP + H+ + Adenosyl cobinamide phosphate  (cytosol)
   Genes: MSIP34_RS00770

17. (S)-4-Amino-5-oxopentanoate 4,5-aminomutase, EC 5.4.3.8
   5-Aminolevulinate ⇌ L-Glutamate1-semialdehyde  (cytosol)
   Genes: MSIP34_RS14045

18. L-glutamate-semialdehyde: NADP+ oxidoreductase(L-glutamyl-tRNA(Glu)-forming), EC 1.2.1.70
   NADPH + H+ + L-Glutamyl-tRNA-Glu ⇌ NADP + L-Glutamate1-semialdehyde + tRNA-Glu  (cytosol)
   Genes: MSIP34_RS12660

19. L-Glutamate:tRNA(Glu) ligase (AMP-forming), EC 6.1.1.17, 6.1.1.24
   ATP + L-Glutamate + tRNA-Glu → PPi + AMP + H+ + L-Glutamyl-tRNA-Glu  (cytosol)
   Genes: MSIP34_RS08580

20. cob(II)yrinic acid-a,c-diamide:FMN oxidoreductase, EC 1.16.8.1
   FMNH2 + 2 Cob(II)yrinate diamide ⇌ FMN + 3 H+ + 2 Cob(I)yrinate diamide  (cytosol)
   Genes: MSIP34_RS00785

21. ATP:cob(I)yrinic acid-a,c-diamide Cobeta-adenosyltransferase, EC 2.5.1.17
   ATP + H+ + Cob(I)yrinate diamide ⇌ Triphosphate + Adenosyl cobyrinate diamide  (cytosol)
   Genes: MSIP34_RS00810

22. ATP:cobinamide Cobeta-adenosyltransferase, EC 2.5.1.17
   ATP + H+ + Cobinamide ⇌ Triphosphate + Adenosyl cobinamide  (cytosol)
   Genes: MSIP34_RS00810

23. adenosylcobyric acid:(R)-1-aminopropan-2-ol ligase (ADP-forming), EC 6.3.1.10
   ATP + 1-Aminopropan-2-ol + Adenosylcobyric acid ⇌ ADP + Phosphate + H+ + Adenosyl cobinamide  (cytosol)
   Genes: MSIP34_RS00755 and MSIP34_RS13060

24. adenosylcobyric acid synthase (glutamine-hydrolysing), EC 6.3.5.10
   4 H2O + 4 ATP + 4 L-Glutamine + Adenosyl cobyrinate diamide ⇌ 4 ADP + 4 Phosphate + 4 L-Glutamate + 4 H+ + Adenosylcobyric acid  (cytosol)
   Genes: MSIP34_RS00760

25. Nicotinate-nucleotide:dimethylbenzimidazole phospho-D-ribosyltransferase, EC 2.4.2.21
   Nicotinate ribonucleotide + Dimethylbenzimidazole ⇌ H+ + Niacin + alpha-Ribazole 5'-phosphate  (cytosol)
   Genes: MSIP34_RS00725

26. alpha-ribazole 5-phosphate phosphatase, EC 3.1.3.73
   H2O + alpha-Ribazole 5'-phosphate → Phosphate + alpha-Ribazole  (cytosol)
   Genes: MSIP34_RS00735

27. S-Adenosyl-L-methionine:uroporphyrin-III C-methyltransferase, EC 4.99.1.4
   2 H+ + Siroheme ⇌ Sirohydrochlorin + Fe2+  (cytosol)
   Genes: MSIP34_RS10635

28. Fe(II):oxygen oxidoreductase, EC 1.16.3.1
   O2 + 4 H+ + 4 Fe2+ ⇌ 2 H2O + 4 fe3  (cytosol)
   Genes: MSIP34_RS06060

29. S-Adenosyl-L-methionine:uroporphyrin-III C-methyltransferase, EC 1.3.1.76
   NAD + Precorrin 2 → NADH + 2 H+ + Sirohydrochlorin  (cytosol)

Genes: MSIP34_RS14060, MSIP34_RS00755, MSIP34_RS13060, MSIP34_RS00170, MSIP34_RS00165, MSIP34_RS00810, MSIP34_RS08580, MSIP34_RS12620, MSIP34_RS00750, MSIP34_RS00770, MSIP34_RS14045, MSIP34_RS00760, MSIP34_RS04230, MSIP34_RS06150, MSIP34_RS00785, MSIP34_RS00735, MSIP34_RS01940, MSIP34_RS00730, MSIP34_RS06060, MSIP34_RS00725, MSIP34_RS10635, MSIP34_RS12660, MSIP34_RS09550

Subsystem: Porphyrin and chlorophyll metabolism